(S)-allantoin degradation in Anopheles melas

Class: Nitrogen metabolism. Proteins placed by automatic annotation (unreviewed entries).

Sub-pathway: allantoate from (S)-allantoin
Step 1 of 1: allantoinase (EC 3.5.2.5). Genes: AMEC000612 (A0A182TE02)
  (S)-allantoin + H2O = allantoate + H(+) [RHEA:17029]
